L-lysine biosynthesis via DAP pathway in Thiobaca trueperi

Class: Amino-acid biosynthesis. Proteins placed by automatic annotation (unreviewed entries).

Sub-pathway: (S)-tetrahydrodipicolinate from L-aspartate
Step 1 of 4: aspartate kinase (EC 2.7.2.4). Genes: EDC35_1115 (A0A4R3MTL3)
  L-aspartate + ATP = 4-phospho-L-aspartate + ADP [RHEA:23776]
Step 2 of 4: aspartate-semialdehyde dehydrogenase (EC 1.2.1.11). Genes: asd (EDC35_101125, A0A4V2V262)
  L-aspartate 4-semialdehyde + phosphate + NADP(+) = 4-phospho-L-aspartate + NADPH + H(+) [RHEA:24284]
Step 3 of 4: 4-hydroxy-tetrahydrodipicolinate synthase (EC 4.3.3.7). Genes: dapA (EDC35_104144, A0A4R3N3M8)
  L-aspartate 4-semialdehyde + pyruvate = (2S,4S)-4-hydroxy-2,3,4,5-tetrahydrodipicolinate + H2O + H(+) [RHEA:34171]
Step 4 of 4: 4-hydroxy-tetrahydrodipicolinate reductase (EC 1.17.1.8). Genes: dapB (EDC35_10153, A0A4V2V256)
  (S)-2,3,4,5-tetrahydrodipicolinate + NAD(+) + H2O = (2S,4S)-4-hydroxy-2,3,4,5-tetrahydrodipicolinate + NADH + H(+) [RHEA:35323]
  (S)-2,3,4,5-tetrahydrodipicolinate + NADP(+) + H2O = (2S,4S)-4-hydroxy-2,3,4,5-tetrahydrodipicolinate + NADPH + H(+) [RHEA:35331]

Sub-pathway: LL-2,6-diaminopimelate from (S)-tetrahydrodipicolinate (succinylase route)
Step 1 of 3: 2,3,4,5-tetrahydropyridine-2,6-dicarboxylate N-succinyltransferase (EC 2.3.1.117). Genes: dapD (EDC35_109193, A0A4V2V101)
  (S)-2,3,4,5-tetrahydrodipicolinate + succinyl-CoA + H2O = (S)-2-succinylamino-6-oxoheptanedioate + CoA [RHEA:17325]
Step 3 of 3: succinyl-diaminopimelate desuccinylase (EC 3.5.1.18). Genes: dapE (EDC35_109191, A0A4R3MSD9)
  N-succinyl-(2S,6S)-2,6-diaminopimelate + H2O = (2S,6S)-2,6-diaminopimelate + succinate [RHEA:22608]

Sub-pathway: DL-2,6-diaminopimelate from LL-2,6-diaminopimelate
Step 1 of 1: diaminopimelate epimerase (EC 5.1.1.7). Genes: dapF (EDC35_101400, A0A4R3N4I3)
  (2S,6S)-2,6-diaminopimelate = meso-2,6-diaminopimelate [RHEA:15393]

Sub-pathway: L-lysine from DL-2,6-diaminopimelate
Step 1 of 1: diaminopimelate decarboxylase (EC 4.1.1.20). Genes: lysA (EDC35_101398, A0A4R3N4H5)
  meso-2,6-diaminopimelate + H(+) = L-lysine + CO2 [RHEA:15101]
